L-tyrosine biosynthesis in Paenibacillus agaridevorans

Class: Amino-acid biosynthesis. Proteins placed by automatic annotation (unreviewed entries).

Sub-pathway: (4-hydroxyphenyl)pyruvate from prephenate (NAD(+) route)
Step 1 of 1: prephenate dehydrogenase (EC 1.3.1.12). Genes: PAT3040_06877 (A0A2R5EZQ9)
  prephenate + NAD(+) = 3-(4-hydroxyphenyl)pyruvate + CO2 + NADH [RHEA:13869]
